Pathway: Cationic antimicrobial peptide (CAMP) resistance - Streptococcus tangpeifui
KEGG pathway stag01503
Organism: Streptococcus tangpeifui (Prokaryotes > Bacteria > Bacilli > Streptococcus)
The steps and any description are KEGG's general ones. This genome's genes are matched to them by orthology.
Only part of this genome's gene assignments is listed here.
Class: Human Diseases > Drug resistance: antimicrobial

## Interactions and regulation (reference wiring, genes placed by orthology)
  dltD binds dltB.
  dltC binds D-Alanine.

## Genes
  dltA (ACFSN5_01205): D-alanine--poly(phosphoribitol) ligase subunit 1 [K03367; EC 6.1.1.13]
  dltB (ACFSN5_01210): D-alanyl-lipoteichoic acid biosynthesis protein DltB [K03739]
  dltD (ACFSN5_01220): D-alanine transfer protein [K03740]
  dltC (ACFSN5_01215): D-alanine--poly(phosphoribitol) ligase subunit 2 [K14188; EC 6.1.1.13]
